MapMan bin: Chromatin organisation > post-translational histone modification > histone deacetylation > HD1 histone deacetylase family > class-I histone deacetylase activities > SNL-HDA19 histone deacetylase complex
Species: Aegilops tauschii
Database: MapMan bin assignment (PLAZA 5.0)
Identifier: 12.3.2.1.1.2
Parent bin: Chromatin organisation > post-translational histone modification > histone deacetylation > HD1 histone deacetylase family > class-I histone deacetylase activities
Child terms with annotated genes: Chromatin organisation > post-translational histone modification > histone deacetylation > HD1 histone deacetylase family > class-I histone deacetylase activities > SNL-HDA19 histone deacetylase complex > deacetylase component HDA19 (3); Chromatin organisation > post-translational histone modification > histone deacetylation > HD1 histone deacetylase family > class-I histone deacetylase activities > SNL-HDA19 histone deacetylase complex > key scaffold component SNL (2); Chromatin organisation > post-translational histone modification > histone deacetylation > HD1 histone deacetylase family > class-I histone deacetylase activities > SNL-HDA19 histone deacetylase complex > associated component SAP18 (1); Chromatin organisation > post-translational histone modification > histone deacetylation > HD1 histone deacetylase family > class-I histone deacetylase activities > SNL-HDA19 histone deacetylase complex > associated component SAP30 (1); Chromatin organisation > post-translational histone modification > histone deacetylation > HD1 histone deacetylase family > class-I histone deacetylase activities > SNL-HDA19 histone deacetylase complex > associated component HDC1/Rxt3 (1)

Chromatin organisation > post-translational histone modification > histone deacetylation > HD1 histone deacetylase family > class-I histone deacetylase activities > SNL-HDA19 histone deacetylase complex > deacetylase component HDA19 (3):
- AET6Gv20453900
- AET6Gv20459400
- AET7Gv20887600

Chromatin organisation > post-translational histone modification > histone deacetylation > HD1 histone deacetylase family > class-I histone deacetylase activities > SNL-HDA19 histone deacetylase complex > key scaffold component SNL (2):
AET1Gv20002000, AET3Gv20007600

Chromatin organisation > post-translational histone modification > histone deacetylation > HD1 histone deacetylase family > class-I histone deacetylase activities > SNL-HDA19 histone deacetylase complex > associated component SAP18 (1):
AET6Gv20167400

Chromatin organisation > post-translational histone modification > histone deacetylation > HD1 histone deacetylase family > class-I histone deacetylase activities > SNL-HDA19 histone deacetylase complex > associated component SAP30 (1):
- AET0Gv20006900

Chromatin organisation > post-translational histone modification > histone deacetylation > HD1 histone deacetylase family > class-I histone deacetylase activities > SNL-HDA19 histone deacetylase complex > associated component HDC1/Rxt3 (1):
- AET3Gv20277700
